Malonyl-CoA biosynthesis in Pasteurella dagmatis ATCC 43325

Class: Lipid metabolism. Proteins placed by automatic annotation (unreviewed entries).

Sub-pathway: malonyl-CoA from acetyl-CoA
Step 1 of 1: biotin carboxylase (EC 6.3.4.14). Genes: accC (HMPREF0621_1830, C9PS56)
  N(6)-biotinyl-L-lysyl-[protein] + hydrogencarbonate + ATP = N(6)-carboxybiotinyl-L-lysyl-[protein] + ADP + phosphate + H(+) [RHEA:13501]
Step 1 of 1: acetyl-CoA carboxytransferase (EC 2.1.3.15). Genes: accD (HMPREF0621_1382, C9PQV8), accA (HMPREF0621_1496, C9PR72)
  N(6)-carboxybiotinyl-L-lysyl-[protein] + acetyl-CoA = N(6)-biotinyl-L-lysyl-[protein] + malonyl-CoA [RHEA:54728]
